Glycosphingolipid biosynthesis - globo and isoglobo series - Alligator mississippiensis (American alligator)
KEGG pathway amj00603
Organism: Alligator mississippiensis (American alligator) (Eukaryotes > Animals > Reptiles > Crocodylia)
Derived from the reference map by orthology, which does not show that the pathway is active here.
Class: Metabolism > Glycan biosynthesis and metabolism

Glycosphingolipid biosynthesis, globo-series, LacCer => Gb4Cer (module M00068, complete in this genome)
1) Lactosylceramide => Globotriaosylceramide. UDP-D-galactose + Lactosylceramide <=> UDP + Globotriaosylceramide (R05960, EC 2.4.1.228). Catalysed by lactosylceramide 4-alpha-galactosyltransferase: A4GALT (102568489).
2) Globotriaosylceramide => Globoside. UDP-N-acetyl-D-galactosamine + Globotriaosylceramide <=> UDP + Globoside (R05962, EC 2.4.1.79). Catalysed by galactosylgalactosylglucosylceramide beta-D-acetylgalactosaminyltransferase: B3GALNT1 (102574149).

Further reactions
* iGb3-Cer => iGb4-Cer. UDP-N-acetyl-D-galactosamine + iGb3-Cer <=> UDP + iGb4-Cer (R11321, EC 2.4.1.79). Catalysed by galactosylgalactosylglucosylceramide beta-D-acetylgalactosaminyltransferase: B3GALNT1.
* iGb4-Cer => (Gal)2 (GalNAc)2 (Glc)1 (Cer)1. UDP-N-acetyl-D-galactosamine + iGb4-Cer <=> UDP + G02977 (R11322, EC 2.4.1.88). Catalysed by globoside alpha-N-acetylgalactosaminyltransferase: GBGT1 (102565956).
* Globotriaosylceramide => Lactosylceramide. H2O + Globotriaosylceramide <=> D-Galactose + Lactosylceramide (R05961, EC 3.2.1.22). Catalysed by alpha-galactosidase: GLA (102565208).
* Globoside => Globotriaosylceramide. H2O + Globoside <=> N-Acetyl-D-galactosamine + Globotriaosylceramide (R05963, EC 3.2.1.52). Catalysed by hexosaminidase: HEXA (102577099), HEXB (106737106).
* Globoside => Galactosylgloboside. UDP-D-galactose + Globoside <=> UDP + Galactosylgloboside (R05964, EC 2.4.1.-). Catalysed by beta-1,3-galactosyltransferase 5: B3GALT5 (102559538).
* (Gal)4 (GalNAc)1 (Glc)1 (GlcNAc)1 (Cer)1 => (Gal)4 (GalNAc)1 (Glc)1 (GlcNAc)1 (LFuc)1 (Cer)1. GDP-L-fucose + G00103 <=> GDP + G00104 (R05904, EC 2.4.1.152). Catalysed by 4-galactosyl-N-acetylglucosaminide 3-alpha-L-fucosyltransferase: FUT9 (102560865).
* Galactosylgloboside => Monosialylgalactosylgloboside. CMP-N-acetylneuraminate + Galactosylgloboside <=> CMP + Monosialylgalactosylgloboside (R05967, EC 2.4.3.2). Catalysed by beta-galactoside alpha-2,3-sialyltransferase (sialyltransferase 4A): ST3GAL1 (102572981); beta-galactoside alpha-2,3-sialyltransferase (sialyltransferase 4B): ST3GAL2 (102570740).
* Monosialylgalactosylgloboside => V3(NeuAc)2-Gb5Cer. Monosialylgalactosylgloboside + CMP-N-acetylneuraminate <=> V3(NeuAc)2-Gb5Cer + CMP (R13175, EC 2.4.3.8). Catalysed by alpha-N-acetylneuraminate alpha-2,8-sialyltransferase (sialyltransferase 8A): ST8SIA1 (102562267).
* Galactosylgloboside => Globo-H. GDP-L-fucose + Galactosylgloboside <=> GDP + Globo-H (R05968, EC 2.4.1.69). Catalysed by galactoside 2-L-fucosyltransferase 1/2: 102565316, FUT2 (102575664), 102577364.
* Globoside => Forssman antigen. UDP-N-acetyl-D-galactosamine + Globoside <=> UDP + Forssman antigen (R05965, EC 2.4.1.88). Catalysed by globoside alpha-N-acetylgalactosaminyltransferase: GBGT1.
* Forssman antigen => Globoside. H2O + Forssman antigen <=> N-Acetyl-D-galactosamine + Globoside (R05966, EC 3.2.1.49). Catalysed by alpha-N-acetylgalactosaminidase: NAGA (102561061).
* Globoside => IV4-alpha-Gal-Gb4Cer. UDP-D-galactose + Globoside <=> UDP + IV4-alpha-Gal-Gb4Cer (R11376, EC 2.4.1.228). Catalysed by lactosylceramide 4-alpha-galactosyltransferase: A4GALT.
* IV4-alpha-Gal-Gb4Cer => NORint. UDP-N-acetyl-D-galactosamine + IV4-alpha-Gal-Gb4Cer <=> UDP + NORint (R11379, EC 2.4.1.79). Catalysed by galactosylgalactosylglucosylceramide beta-D-acetylgalactosaminyltransferase: B3GALNT1.
* NORint => NOR2 antigen. UDP-D-galactose + NORint <=> UDP + NOR2 antigen (R11377, EC 2.4.1.228). Catalysed by lactosylceramide 4-alpha-galactosyltransferase: A4GALT.

Modules complete in this genome
* Glycosphingolipid biosynthesis, globo-series, LacCer => Gb4Cer (M00068)
